Folate biosynthesis - Mesoplasma coleopterae
KEGG pathway mcol00790
Organism: Mesoplasma coleopterae (Prokaryotes > Bacteria > Mycoplasmatota > Mesoplasma)
Projected from a reference pathway through KEGG orthologs, so not all of it need apply to this organism.
Only part of this genome's gene assignments is listed here.
Class: Metabolism > Metabolism of cofactors and vitamins

Reactions
  Dihydropteroate => Dihydrofolate. ATP + Dihydropteroate + L-Glutamate <=> ADP + Orthophosphate + Dihydrofolate (R02237, EC 6.3.2.12, 6.3.2.17). Catalysed by dihydrofolate synthase / folylpolyglutamate synthase: folC (MCOLE_v1c00710).
  Dihydrofolate <=> Tetrahydrofolate. Tetrahydrofolate + NAD+ <=> Dihydrofolate + NADH + H+ (R00936, EC 1.5.1.3). Catalysed by dihydrofolate reductase: dfrA (MCOLE_v1c03970).
  Dihydrofolate <=> Tetrahydrofolate. Tetrahydrofolate + NADP+ <=> Dihydrofolate + NADPH + H+ (R00939, EC 1.5.1.3). Catalysed by dihydrofolate reductase: dfrA.
  Dihydrofolate <=> Folate. Dihydrofolate + NAD+ <=> Folate + NADH + H+ (R02235, EC 1.5.1.3). Catalysed by dihydrofolate reductase: dfrA.
  Folate => Tetrahydrofolate. Tetrahydrofolate + 2 NAD+ <=> Folate + 2 NADH + 2 H+ (R00937, EC 1.5.1.3). Catalysed by dihydrofolate reductase: dfrA.
  Tetrahydrofolate <=> THF-L-glutamate. ATP + Tetrahydrofolate + L-Glutamate <=> ADP + Orthophosphate + THF-L-glutamate (R00942, EC 6.3.2.17). Catalysed by dihydrofolate synthase / folylpolyglutamate synthase: folC.
  Folate => Tetrahydrofolate. Tetrahydrofolate + 2 NADP+ <=> Folate + 2 NADPH + 2 H+ (R00940, EC 1.5.1.3). Catalysed by dihydrofolate reductase: dfrA.
  Dihydrofolate <=> Folate. Dihydrofolate + NADP+ <=> Folate + NADPH + H+ (R02236, EC 1.5.1.3). Catalysed by dihydrofolate reductase: dfrA.
  7,8-Dihydrobiopterin => Tetrahydrobiopterin. Tetrahydrobiopterin + NADP+ <=> 7,8-Dihydrobiopterin + NADPH + H+ (R11765, EC 1.5.1.3). Catalysed by dihydrofolate reductase: dfrA.
  THF-polyglutamate <=> THF-polyglutamate. ATP + THF-polyglutamate(n) + L-Glutamate <=> ADP + Orthophosphate + THF-polyglutamate(n+1) (R04241, EC 6.3.2.17). Catalysed by dihydrofolate synthase / folylpolyglutamate synthase: folC.
